Aminobenzoate degradation - Bacillus mobilis
KEGG pathway bmob00627
Organism: Bacillus mobilis (Prokaryotes > Bacteria > Bacilli > Bacillus)
Projected from a reference pathway through KEGG orthologs, so not all of it need apply to this organism.
Class: Metabolism > Xenobiotics biodegradation and metabolism

[Reactions]
- Parathion => Paraoxon. Parathion + [Reduced NADPH---hemoprotein reductase] + Oxygen <=> Paraoxon + [Oxidized NADPH---hemoprotein reductase] + Sulfur + H2O (R05259, EC 1.14.14.1). Catalysed by cytochrome P450 / NADPH-cytochrome P450 reductase: MLA2C4_16855.
- Links Ferulate and Feruloyl-CoA. Ferulate + CoA + ATP <=> Feruloyl-CoA + Products of ATP breakdown (R05744, EC 6.2.1.34). Catalysed by trans-feruloyl-CoA synthase: menE (MLA2C4_09790).
- Benzamide => Benzoate. Benzamide + H2O <=> Benzoate + Ammonia (R05590, EC 3.5.1.4). Catalysed by amidase: MLA2C4_09760, MLA2C4_10495, MLA2C4_13805.
- 3-Hydroxy-5-oxohexanoate => 3-Hydroxy-5-oxohexanoyl-CoA. 3-Hydroxy-5-oxohexanoate + Acetyl-CoA <=> 3-Hydroxy-5-oxohexanoyl-CoA + Acetate (R07832, EC 2.8.3.8). Catalysed by acetate CoA/acetoacetate CoA-transferase alpha subunit: MLA2C4_11470; acetate CoA/acetoacetate CoA-transferase beta subunit: MLA2C4_11475.
